# Ascorbate and aldarate metabolism - Terribacillus saccharophilus
KEGG pathway tap00053
Organism: Terribacillus saccharophilus (Prokaryotes > Bacteria > Bacilli > Terribacillus)
The steps and any description are KEGG's general ones. This genome's genes are matched to them by orthology.
Class: Metabolism > Carbohydrate metabolism

Reactions
- UDP-glucose => UDP-glucuronate. UDP-glucose + H2O + 2 NAD+ <=> UDP-glucuronate + 2 NADH + 2 H+ (R00286, EC 1.1.1.22). Catalysed by UDPglucose 6-dehydrogenase: GZ22_15805.
- L-Ribulose 5-phosphate <=> D-Xylulose 5-phosphate (R05850, EC 5.1.3.4). Catalysed by L-ribulose-5-phosphate 4-epimerase: araD (GZ22_02565).
- L-Galactose => L-Galactono-1,4-lactone. L-Galactose + NAD+ <=> L-Galactono-1,4-lactone + NADH + H+ (R07675, EC 1.1.1.122). Catalysed by D-threo-aldose 1-dehydrogenase: GZ22_00265.
- D-Glucuronolactone <=> D-Glucarate. D-Glucuronolactone + NAD+ + 2 H2O <=> D-Glucarate + NADH + H+ (R02957, EC 1.2.1.3). Catalysed by aldehyde dehydrogenase (NAD+): GZ22_04260, GZ22_14185.
- D-Glucarate <=> 5-Dehydro-4-deoxy-D-glucarate. D-Glucarate <=> 5-Dehydro-4-deoxy-D-glucarate + H2O (R02752, EC 4.2.1.40). Catalysed by glucarate dehydratase: gudD (GZ22_13860).
- 5-Dehydro-4-deoxy-D-glucarate <=> 2,5-Dioxopentanoate. 5-Dehydro-4-deoxy-D-glucarate <=> 2,5-Dioxopentanoate + H2O + CO2 (R02279, EC 4.2.1.41). Catalysed by 5-dehydro-4-deoxyglucarate dehydratase: GZ22_13845.
- 2,5-Dioxopentanoate <=> 2-Oxoglutarate. 2,5-Dioxopentanoate + NADP+ + H2O <=> 2-Oxoglutarate + NADPH + H+ (R00264, EC 1.2.1.3). Catalysed by aldehyde dehydrogenase (NAD+): GZ22_04260, GZ22_14185.
- D-Glucarate <=> 2-Dehydro-3-deoxy-D-glucarate. D-Glucarate <=> 2-Dehydro-3-deoxy-D-glucarate + H2O (R08056, EC 4.2.1.40). Catalysed by glucarate dehydratase: gudD.
- D-Galactarate <=> 5-Dehydro-4-deoxy-D-glucarate. D-Galactarate <=> 5-Dehydro-4-deoxy-D-glucarate + H2O (R05608, EC 4.2.1.42). Catalysed by galactarate dehydratase: garD (GZ22_14125).
